(R)-pantothenate biosynthesis in Streptomyces spectabilis

Class: Cofactor biosynthesis. Proteins placed by automatic annotation (unreviewed entries).

Sub-pathway: (R)-pantoate from 3-methyl-2-oxobutanoate
Step 1 of 2: 3-methyl-2-oxobutanoate hydroxymethyltransferase (EC 2.1.2.11). Genes: panB (FHS40_002045, A0A5P2XAH3)
  (6R)-5,10-methylene-5,6,7,8-tetrahydrofolate + 3-methyl-2-oxobutanoate + H2O = 2-dehydropantoate + (6S)-5,6,7,8-tetrahydrofolate [RHEA:11824]
Step 2 of 2: 2-dehydropantoate 2-reductase (EC 1.1.1.169). Genes: FHS40_006401 (A0A5P2WZL6), FHS40_001350 (A0A5P2XNN6)
  (R)-pantoate + NADP(+) = 2-dehydropantoate + NADPH + H(+) [RHEA:16233]

Sub-pathway: beta-alanine from L-aspartate
Step 1 of 1: aspartate 1-decarboxylase (EC 4.1.1.11). Genes: panD (FHS40_004361, A0A5P2XEI9)
  L-aspartate + H(+) = beta-alanine + CO2 [RHEA:19497]

Sub-pathway: (R)-pantothenate from (R)-pantoate and beta-alanine
Step 1 of 1: pantoate--beta-alanine ligase (AMP-forming) (EC 6.3.2.1). Genes: panC (FHS40_002590, A0A5P2XFR1)
  (R)-pantoate + beta-alanine + ATP = (R)-pantothenate + AMP + diphosphate + H(+) [RHEA:10912]
